Betaine biosynthesis via choline pathway in Aspergillus heteromorphus CBS 117.55

Class: Amine and polyamine biosynthesis. Proteins placed by automatic annotation (unreviewed entries).

Sub-pathway: betaine aldehyde from choline (monooxygenase route)
Step 1 of 1: choline monooxygenase (EC 1.14.15.7). Genes: BO70DRAFT_116152 (A0A317VDG0), BO70DRAFT_404981 (A0A317W9P8)
  choline + 2 reduced [2Fe-2S]-[ferredoxin] + O2 + 2 H(+) = betaine aldehyde hydrate + 2 oxidized [2Fe-2S]-[ferredoxin] + H2O [RHEA:17769]
